Urea degradation in Sphingobium algorifonticola

Class: Nitrogen metabolism. Proteins placed by automatic annotation (unreviewed entries).

Sub-pathway: CO(2) and NH(3) from urea (urease route)
Step 1 of 1: urease (EC 3.5.1.5). Genes: ureA (ENE74_09625, A0A437J6E3), ureC (ENE74_09635, A0A437J6R9), ureB (ENE74_09630, A0A437J6V7)
  urea + 2 H2O + H(+) = hydrogencarbonate + 2 NH4(+) [RHEA:20557]
